# Flagellar assembly - Leptospira milleri
KEGG pathway lmil02040
Organism: Leptospira milleri (Prokaryotes > Bacteria > Spirochaetota > Leptospira)
Projected from a reference pathway through KEGG orthologs, so not all of it need apply to this organism.
Only part of this genome's gene assignments is listed here.
Class: Cellular Processes > Cell motility

## Genes
- flgB (AB3N58_03360): flagellar basal-body rod protein FlgB [K02387]
- flgC (AB3N58_03355): flagellar basal-body rod protein FlgC [K02388]
- flgE (AB3N58_05415): flagellar hook protein FlgE [K02390]
- flgG (AB3N58_07010): flagellar basal-body rod protein FlgG [K02392]
- flgK (AB3N58_14875): flagellar hook-associated protein 1 [K02396]
- whiG (AB3N58_04240): RNA polymerase sigma factor FliA [K02405]
- AB3N58_07290: flagellin [K02406]
- fliD (AB3N58_02600): flagellar hook-associated protein 2 [K02407]
- fliE (AB3N58_03350): flagellar hook-basal body complex protein FliE [K02408]
- fliF (AB3N58_03335): flagellar M-ring protein FliF [K02409]
- AB3N58_13590: FliG C-terminal domain-containing protein [K02410]
- fliH (AB3N58_13595): flagellar assembly protein FliH [K02411]
- fliJ (AB3N58_04275): flagellar protein FliJ [K02413]
- fliL (AB3N58_00895): flagellar protein FliL [K02415]
- fliM (AB3N58_07405): flagellar motor switch protein FliM [K02416]
- fliN (AB3N58_07350): flagellar motor switch protein FliN [K02417]
- fliN (AB3N58_11860): flagellar motor switch protein FliN [K02417]
- fliP (AB3N58_11850): flagellar biosynthesis protein FliP [K02419]
- fliQ (AB3N58_11845): flagellar biosynthesis protein FliQ [K02420]
- fliR (AB3N58_11840): flagellar biosynthesis protein FliR [K02421]
- fliS (AB3N58_06610): flagellar secretion chaperone FliS [K02422]
- rpoD (AB3N58_07170): RNA polymerase primary sigma factor [K03086]
- rpoN (AB3N58_07620): RNA polymerase sigma-54 factor [K03092]
